Gluconeogenesis in Gibbsiella quercinecans

Class: Carbohydrate biosynthesis. Proteins placed by automatic annotation (unreviewed entries).

Member: pyruvate, water dikinase (EC 2.7.9.2). Genes: AWC35_23045 (A0A250B778)
  pyruvate + ATP + H2O = phosphoenolpyruvate + AMP + phosphate + 2 H(+) [RHEA:11364]
Member: glucose-6-phosphate isomerase (EC 5.3.1.9). Genes: pgi (AWC35_13490, A0A250B2E3)
  alpha-D-glucose 6-phosphate = beta-D-fructose 6-phosphate [RHEA:11816]
Member: triose-phosphate isomerase (EC 5.3.1.1). Genes: tpiA (AWC35_12100, A0A250B1S0), AWC35_18695 (A0A250B5K8)
  D-glyceraldehyde 3-phosphate = dihydroxyacetone phosphate [RHEA:18585]
Member: phosphoenolpyruvate carboxykinase (ATP) (EC 4.1.1.49). Genes: pckA (AWC35_12775, A0A250B1U8)
  oxaloacetate + ATP = phosphoenolpyruvate + ADP + CO2 [RHEA:18617]
